A KEGG organism pathway
Organism: Herbaspirillum hiltneri (Prokaryotes > Bacteria > Betaproteobacteria > Herbaspirillum)
Genes are placed on KEGG's reference pathway by orthology. The organism may not use every step.

Genes
F506_09395: ribonuclease III [K03685; EC 3.1.26.3]
F506_18545: oligoribonuclease [K13288; EC 3.1.-.-]

Name of this pathway: Ribosome biogenesis in eukaryotes - Herbaspirillum hiltneri
KEGG pathway hht03008
Class: Genetic Information Processing > Translation

Ribosomes are the cellular factories responsible for making proteins. In eukaryotes, ribosome biogenesis involves the production and correct assembly of four rRNAs and about 80 ribosomal proteins. It requires hundreds of factors not present in the mature particle. In the absence of these proteins, ribosome biogenesis is stalled and cell growth is terminated even under optimal growth conditions. The primary pre-rRNA transcript is assembled into the 90S pre-ribosome, which contains both 40S and 60S assembly factors. Within this complex, the pre-rRNA is cleaved. pre-60S ribosomes are subjected to several sequential processing steps in the nucleoplasm involving numerous assembly intermediates before it is exported to the cytoplasm and matured into the 60S ribosomal subunit. The pre-40S ribosome is matured to the small ribosomal subunit in the cytoplasm by cleavage.
